Pathway: Base excision repair - Salvelinus namaycush (lake trout)
KEGG pathway snh03410
Organism: Salvelinus namaycush (lake trout) (Eukaryotes > Animals > Fishes > other Teleostei)
Genes are placed on KEGG's reference pathway by orthology. The organism may not use every step.
Class: Genetic Information Processing > Replication and repair

Genes
- pole (120063071): DNA polymerase epsilon catalytic subunit A [K02324; EC 2.7.7.7]
- pole2 (120059794): DNA polymerase epsilon subunit 2 [K02325; EC 2.7.7.7]
- pole3 (120025744): DNA polymerase epsilon subunit 3 [K02326; EC 2.7.7.7]
- pold1 (120043775): DNA polymerase delta catalytic subunit [K02327; EC 2.7.7.7]
- pold2 (120063386): DNA polymerase delta subunit 2 [K02328]
- polb (120032871): DNA polymerase beta [K02330; EC 2.7.7.7, 4.2.99.-]
- 120054048: DNA polymerase subunit gamma-1-like [K02332; EC 2.7.7.7]
- polg2 (120065893): DNA polymerase subunit gamma-2, mitochondrial isoform X1 [K02333]
- 120056612: DNA polymerase delta subunit 3-like [K03504]
- pold4 (120035009): DNA polymerase delta subunit 4 [K03505]
- 120053406: DNA polymerase epsilon subunit 4-like [K03506; EC 2.7.7.7]
- 120027787: DNA polymerase lambda-like [K03512; EC 2.7.7.7, 4.2.99.-]
- mutyh (120054402): adenine DNA glycosylase [K03575; EC 3.2.2.31]
- unga (120063289): uracil DNA glycosylase a isoform X1 [K03648; EC 3.2.2.27]
- 120036810: DNA-3-methyladenine glycosylase-like [K03652; EC 3.2.2.21]
- ogg1 (120061368): N-glycosylase/DNA lyase [K03660; EC 3.2.2.-, 4.2.99.18]
- fen1 (120028011): flap endonuclease 1 isoform X1 [K04799; EC 3.1.-.-]
- zgc:110269 (120055737): probable flap endonuclease 1 homolog [K04799; EC 3.1.-.-]
- 120034432: proliferating cell nuclear antigen [K04802]
- 120063247: proliferating cell nuclear antigen-like [K04802]
- pargl (120025812): poly(ADP-ribose) glycohydrolase isoform X1 [K07759; EC 3.2.1.143]
- 120026395: poly(ADP-ribose) glycohydrolase-like [K07759; EC 3.2.1.143]
- 120026493: poly(ADP-ribose) glycohydrolase-like [K07759; EC 3.2.1.143]
- 120042118: uncharacterized protein LOC120042118 [K07759; EC 3.2.1.143]
- 120028878: bifunctional polynucleotide phosphatase/kinase isoform X1 [K08073; EC 3.1.3.32, 2.7.1.78]
- neil1 (120041258): endonuclease 8-like 1 [K10567; EC 3.2.2.-, 4.2.99.18]
- neil3 (120048035): endonuclease 8-like 3 isoform X1 [K10569; EC 3.2.2.-, 4.2.99.18]
- lig1 (120056168): DNA ligase 1 isoform X1 [K10747; EC 6.5.1.1, 6.5.1.6, 6.5.1.7]
- 120051838: replication factor C subunit 4-like isoform X1 [K10755]
- 120054869: replication factor C subunit 4-like isoform X1 [K10755]
- 120056492: replication factor C subunit 2-like [K10755]
- 120063408: replication factor C subunit 5-like [K10756]
- 120050108: DNA-(apurinic or apyrimidinic site) endonuclease-like [K10771; EC 3.1.11.2]
- 120050117: DNA-(apurinic or apyrimidinic site) endonuclease-like [K10771; EC 3.1.11.2]
- 120017840: endonuclease III-like protein 1 [K10773; EC 3.2.2.-, 4.2.99.18]
- lig3 (120056920): DNA ligase 3 [K10776; EC 6.5.1.1]
- 120021241: protein mono-ADP-ribosyltransferase PARP3-like [K10798; EC 2.4.2.-]
- parp2 (120056072): poly [ADP-ribose] polymerase 2 [K10798, K28005; EC 2.4.2.-, 2.4.2.30]
- parp4 (120064084): protein mono-ADP-ribosyltransferase PARP4 [K10798; EC 2.4.2.-]
- 120065220: protein mono-ADP-ribosyltransferase PARP3-like [K10798; EC 2.4.2.-]
- smug1 (120064582): single-strand-selective monofunctional uracil-DNA glycosylase 1 [K10800; EC 3.2.2.-]
- 120059511: methyl-CpG-binding domain protein 4-like isoform X1 [K10801; EC 3.2.2.-]
- 120018845: high mobility group-T protein-like [K10802]
- 120021582: high mobility group-T protein isoform X1 [K10802]
- 120041915: high mobility group protein B1-like [K10802]
- 120056823: high mobility group-T protein-like [K10802]
- 120030864: DNA repair protein XRCC1-like isoform X1 [K10803]
- 120048350: DNA repair protein XRCC1-like [K10803]
- xndc1n (120057123): DNA repair protein XRCC1 [K10803]
- tdp1 (120059958): tyrosyl-DNA phosphodiesterase 1 [K10862; EC 3.1.4.-]
- aptx (120044128): aprataxin [K10863; EC 3.6.1.70, 3.6.1.71, 3.6.1.72]
- adprs (120023220): ADP-ribose glycohydrolase ARH3 [K11687; EC 3.2.1.143]
- 120052301: G/T mismatch-specific thymine DNA glycosylase-like isoform X1 [K20813; EC 3.2.2.29]
- 120052302: G/T mismatch-specific thymine DNA glycosylase-like isoform X1 [K20813; EC 3.2.2.29]
- 120066620: G/T mismatch-specific thymine DNA glycosylase-like isoform X1 [K20813; EC 3.2.2.29]
- 120066621: G/T mismatch-specific thymine DNA glycosylase-like [K20813; EC 3.2.2.29]
- parp1 (120019046): poly [ADP-ribose] polymerase 1 [K24070; EC 2.4.2.30]
